D-erythroascorbate biosynthesis in Fonsecaea erecta

Class: Cofactor biosynthesis. Proteins placed by automatic annotation (unreviewed entries).

Sub-pathway: dehydro-D-arabinono-1,4-lactone from D-arabinose
Step 2 of 2: D-arabinono-1,4-lactone oxidase (EC 1.1.3.37). Genes: AYL99_00763 (A0A178ZZM8)
  D-arabinono-1,4-lactone + O2 = dehydro-D-arabinono-1,4-lactone + H2O2 + H(+) [RHEA:23756]
